A KEGG organism pathway
Organism: Vibrio campbellii ATCC BAA-1116 (Prokaryotes > Bacteria > other Gammaproteobacteria > Vibrio)
The steps and any description are KEGG's general ones. This genome's genes are matched to them by orthology.

Reaction sequence 1
Step 1: Acetyl-CoA <=> Acetyl phosphate. Acetyl-CoA + Orthophosphate <=> CoA + Acetyl phosphate (R00230, EC 2.3.1.8). Catalysed by phosphate acetyltransferase: VIBHAR_02943.
Step 2: Acetyl phosphate <=> Acetate. ATP + Acetate <=> ADP + Acetyl phosphate (R00315, EC 2.7.2.1). Catalysed by acetate kinase: VIBHAR_02942.

Further reactions
  L-Cysteate => Taurine. L-Cysteate <=> Taurine + CO2 (R01682, EC 4.1.1.15). Catalysed by glutamate decarboxylase: VIBHAR_03063.
  L-Glutamate => 2-Oxoglutarate. L-Glutamate + NAD+ + H2O <=> 2-Oxoglutarate + Ammonia + NADH + H+ (R00243, EC 1.4.1.2). Catalysed by glutamate dehydrogenase: VIBHAR_02342.
  Taurine => 5-L-Glutamyl-taurine. (5-L-Glutamyl)-peptide + Taurine <=> Peptide + 5-L-Glutamyl-taurine (R01687, EC 2.3.2.2). Catalysed by gamma-glutamyltranspeptidase / glutathione hydrolase: VIBHAR_00348.
  L-Alanine <=> Pyruvate. L-Alanine + NAD+ + H2O <=> Pyruvate + Ammonia + NADH + H+ (R00396, EC 1.4.1.1). Catalysed by alanine dehydrogenase: VIBHAR_01795.
  3-Sulfino-L-alanine => Hypotaurine. 3-Sulfino-L-alanine <=> Hypotaurine + CO2 (R02466, EC 4.1.1.15). Catalysed by glutamate decarboxylase: VIBHAR_03063.

The pathway described above: Taurine and hypotaurine metabolism - Vibrio campbellii ATCC BAA-1116
KEGG pathway vha00430
Class: Metabolism > Metabolism of other amino acids

Modules complete in this genome
  Phosphate acetyltransferase-acetate kinase pathway, acetyl-CoA => acetate (M00579)
